DTDP-L-rhamnose biosynthesis in Pontivivens nitratireducens

Class: Carbohydrate biosynthesis. Proteins placed by automatic annotation (unreviewed entries).

Member: dTDP-4-dehydrorhamnose 3,5-epimerase (EC 5.1.3.13). Genes: rfbC (G8E03_15975, A0A6G7VQZ7)
  dTDP-4-dehydro-6-deoxy-alpha-D-glucose = dTDP-4-dehydro-beta-L-rhamnose [RHEA:16969]
Member: dTDP-4-dehydrorhamnose reductase (EC 1.1.1.133). Genes: rfbD (G8E03_15965, A0A6G7VQZ2)
  dTDP-beta-L-rhamnose + NADP(+) = dTDP-4-dehydro-beta-L-rhamnose + NADPH + H(+) [RHEA:21796]
